L-arginine biosynthesis in Octopus sinensis

Class: Amino-acid biosynthesis. Proteins placed by automatic annotation (unreviewed entries).

Sub-pathway: L-arginine from L-ornithine and carbamoyl phosphate
Step 2 of 3: argininosuccinate synthase (EC 6.3.4.5). Genes: LOC115214493 (A0A6P7SNW2)
  L-citrulline + L-aspartate + ATP = 2-(N(omega)-L-arginino)succinate + AMP + diphosphate + H(+) [RHEA:10932]
